Organism: Streptomyces uncialis. Proteins placed by automatic annotation (unreviewed entries).

Sub-pathway: (R)-pantoate from 3-methyl-2-oxobutanoate
Step 1 of 2: 3-methyl-2-oxobutanoate hydroxymethyltransferase (EC 2.1.2.11). Genes: panB (AB852_22045, A0A1Q4V5R0)
  (6R)-5,10-methylene-5,6,7,8-tetrahydrofolate + 3-methyl-2-oxobutanoate + H2O = 2-dehydropantoate + (6S)-5,6,7,8-tetrahydrofolate [RHEA:11824]

Sub-pathway: beta-alanine from L-aspartate
Step 1 of 1: aspartate 1-decarboxylase (EC 4.1.1.11). Genes: panD (AB852_24555, A0A1Q4V2S4), panD (AB852_11450, A0A1Q4VAA2)
  L-aspartate + H(+) = beta-alanine + CO2 [RHEA:19497]

Sub-pathway: (R)-pantothenate from (R)-pantoate and beta-alanine
Step 1 of 1: pantoate--beta-alanine ligase (AMP-forming) (EC 6.3.2.1). Genes: panC (AB852_34875, A0A1Q4UY65)
  (R)-pantoate + beta-alanine + ATP = (R)-pantothenate + AMP + diphosphate + H(+) [RHEA:10912]

Pathway: (R)-pantothenate biosynthesis (cofactor biosynthesis) in Streptomyces uncialis.
